D-alanine biosynthesis in Streptomyces olivoverticillatus

Class: Amino-acid biosynthesis. Proteins placed by automatic annotation (unreviewed entries).

Sub-pathway: D-alanine from L-alanine
Step 1 of 1: alanine racemase (EC 5.1.1.1). Genes: FHS39_003646 (A0A7W7PMK4)
  L-alanine = D-alanine [RHEA:20249]
